A KEGG organism pathway
Organism: Babesia bovis (Eukaryotes > Protists > Alveolates > Apicomplexans)
Genes are placed on KEGG's reference pathway by orthology. The organism may not use every step.

Reactions:
- Octanoyl-[acp] => [Lipoyl-carrier protein E2]-N6-octanoyl-L-lysine. Octanoyl-[acp] + Lipoyl-carrier protein E2 <=> [Lipoyl-carrier protein E2]-N6-octanoyl-L-lysine + Acyl-carrier protein (R12427, EC 2.3.1.181). Catalysed by lipoyl-AMP:Nepsilon-lysine lipoyltransferase / lipoyl(octanoyl) transferase: BBOV_I002370.
- Enzyme N6-(dihydrolipoyl)lysine <=> Enzyme N6-(lipoyl)lysine. Enzyme N6-(dihydrolipoyl)lysine + NAD+ <=> Enzyme N6-(lipoyl)lysine + NADH + H+ (R07618, EC 1.8.1.4). Catalysed by dihydrolipoyl dehydrogenase: BBOV_IV007190.
- Dihydrolipoylprotein <=> Lipoylprotein. Dihydrolipoylprotein + NAD+ <=> Lipoylprotein + NADH + H+ (R03815, EC 1.8.1.4). Catalysed by dihydrolipoyl dehydrogenase: BBOV_IV007190.
- Links Enzyme N6-(dihydrolipoyl)lysine + 2-Methylpropanoyl-CoA and [Dihydrolipoyllysine-residue (2-methylpropanoyl)transferase] S-(2-methylpropanoyl)dihydrolipoyllysine. 2-Methylpropanoyl-CoA + Enzyme N6-(dihydrolipoyl)lysine <=> CoA + [Dihydrolipoyllysine-residue (2-methylpropanoyl)transferase] S-(2-methylpropanoyl)dihydrolipoyllysine (R02662, EC 2.3.1.168). Catalysed by 2-oxoisovalerate dehydrogenase E2 component (dihydrolipoyl transacylase): BBOV_II001300.
- Links Enzyme N6-(dihydrolipoyl)lysine + (S)-2-Methylbutanoyl-CoA and [Dihydrolipoyllysine-residue (2-methylpropanoyl)transferase] S-(2-methylbutanoyl)dihydrolipoyllysine. (S)-2-Methylbutanoyl-CoA + Enzyme N6-(dihydrolipoyl)lysine <=> CoA + [Dihydrolipoyllysine-residue (2-methylpropanoyl)transferase] S-(2-methylbutanoyl)dihydrolipoyllysine (R03174, EC 2.3.1.168). Catalysed by 2-oxoisovalerate dehydrogenase E2 component (dihydrolipoyl transacylase): BBOV_II001300.
- Links Enzyme N6-(dihydrolipoyl)lysine + 3-Methylbutanoyl-CoA and [Dihydrolipoyllysine-residue (2-methylpropanoyl)transferase] S-(3-methylbutanoyl)dihydrolipoyllysine. 3-Methylbutanoyl-CoA + Enzyme N6-(dihydrolipoyl)lysine <=> CoA + [Dihydrolipoyllysine-residue (2-methylpropanoyl)transferase] S-(3-methylbutanoyl)dihydrolipoyllysine (R04097, EC 2.3.1.168). Catalysed by 2-oxoisovalerate dehydrogenase E2 component (dihydrolipoyl transacylase): BBOV_II001300.
- 2-Oxoglutarate + Thiamin diphosphate => 3-Carboxy-1-hydroxypropyl-ThPP. 2-Oxoglutarate + Thiamin diphosphate <=> 3-Carboxy-1-hydroxypropyl-ThPP + CO2 (R00621, EC 1.2.4.2). Catalysed by 2-oxoglutarate dehydrogenase E1 component: BBOV_I002070.
- 3-Carboxy-1-hydroxypropyl-ThPP + Enzyme N6-(lipoyl)lysine <=> [Dihydrolipoyllysine-residue succinyltransferase] S-succinyldihydrolipoyllysine + Thiamin diphosphate (R03316, EC 1.2.4.2). Catalysed by 2-oxoglutarate dehydrogenase E1 component: BBOV_I002070.
- Links Thiamin diphosphate + 3-Methyl-2-oxobutanoic acid and 2-Methyl-1-hydroxypropyl-ThPP. 3-Methyl-2-oxobutanoic acid + Thiamin diphosphate <=> 2-Methyl-1-hydroxypropyl-ThPP + CO2 (R07599, EC 1.2.4.4). Catalysed by 2-oxoisovalerate dehydrogenase E1 component subunit alpha: BBOV_III008200; 2-oxoisovalerate dehydrogenase E1 component subunit beta: BBOV_IV008190.
- Links 2-Methyl-1-hydroxypropyl-ThPP + Enzyme N6-(lipoyl)lysine and Thiamin diphosphate + [Dihydrolipoyllysine-residue (2-methylpropanoyl)transferase] S-(2-methylpropanoyl)dihydrolipoyllysine. 2-Methyl-1-hydroxypropyl-ThPP + Enzyme N6-(lipoyl)lysine <=> [Dihydrolipoyllysine-residue (2-methylpropanoyl)transferase] S-(2-methylpropanoyl)dihydrolipoyllysine + Thiamin diphosphate (R07600, EC 1.2.4.4). Catalysed by 2-oxoisovalerate dehydrogenase E1 component subunit alpha: BBOV_III008200; 2-oxoisovalerate dehydrogenase E1 component subunit beta: BBOV_IV008190.
- Links Thiamin diphosphate + 4-Methyl-2-oxopentanoate and 3-Methyl-1-hydroxybutyl-ThPP. 4-Methyl-2-oxopentanoate + Thiamin diphosphate <=> 3-Methyl-1-hydroxybutyl-ThPP + CO2 (R07601, EC 1.2.4.4). Catalysed by 2-oxoisovalerate dehydrogenase E1 component subunit alpha: BBOV_III008200; 2-oxoisovalerate dehydrogenase E1 component subunit beta: BBOV_IV008190.
- Links 3-Methyl-1-hydroxybutyl-ThPP + Enzyme N6-(lipoyl)lysine and Thiamin diphosphate + [Dihydrolipoyllysine-residue (2-methylpropanoyl)transferase] S-(3-methylbutanoyl)dihydrolipoyllysine. 3-Methyl-1-hydroxybutyl-ThPP + Enzyme N6-(lipoyl)lysine <=> [Dihydrolipoyllysine-residue (2-methylpropanoyl)transferase] S-(3-methylbutanoyl)dihydrolipoyllysine + Thiamin diphosphate (R07602, EC 1.2.4.4). Catalysed by 2-oxoisovalerate dehydrogenase E1 component subunit alpha: BBOV_III008200; 2-oxoisovalerate dehydrogenase E1 component subunit beta: BBOV_IV008190.
- Links Thiamin diphosphate + (S)-3-Methyl-2-oxopentanoic acid and 2-Methyl-1-hydroxybutyl-ThPP. (S)-3-Methyl-2-oxopentanoic acid + Thiamin diphosphate <=> 2-Methyl-1-hydroxybutyl-ThPP + CO2 (R07603, EC 1.2.4.4). Catalysed by 2-oxoisovalerate dehydrogenase E1 component subunit alpha: BBOV_III008200; 2-oxoisovalerate dehydrogenase E1 component subunit beta: BBOV_IV008190.
- Links 2-Methyl-1-hydroxybutyl-ThPP + Enzyme N6-(lipoyl)lysine and Thiamin diphosphate + [Dihydrolipoyllysine-residue (2-methylpropanoyl)transferase] S-(2-methylbutanoyl)dihydrolipoyllysine. 2-Methyl-1-hydroxybutyl-ThPP + Enzyme N6-(lipoyl)lysine <=> [Dihydrolipoyllysine-residue (2-methylpropanoyl)transferase] S-(2-methylbutanoyl)dihydrolipoyllysine + Thiamin diphosphate (R07604, EC 1.2.4.4). Catalysed by 2-oxoisovalerate dehydrogenase E1 component subunit alpha: BBOV_III008200; 2-oxoisovalerate dehydrogenase E1 component subunit beta: BBOV_IV008190.
- [Dihydrolipoyllysine-residue succinyltransferase] S-glutaryldihydrolipoyllysine => Enzyme N6-(dihydrolipoyl)lysine + Glutaryl-CoA. Glutaryl-CoA + Enzyme N6-(dihydrolipoyl)lysine <=> CoA + [Dihydrolipoyllysine-residue succinyltransferase] S-glutaryldihydrolipoyllysine (R02571, EC 2.3.1.61). Catalysed by 2-oxoglutarate dehydrogenase E2 component (dihydrolipoamide succinyltransferase): BBOV_IV004840.
- [Dihydrolipoyllysine-residue succinyltransferase] S-succinyldihydrolipoyllysine => Succinyl-CoA + Enzyme N6-(dihydrolipoyl)lysine. Succinyl-CoA + Enzyme N6-(dihydrolipoyl)lysine <=> CoA + [Dihydrolipoyllysine-residue succinyltransferase] S-succinyldihydrolipoyllysine (R02570, EC 2.3.1.61). Catalysed by 2-oxoglutarate dehydrogenase E2 component (dihydrolipoamide succinyltransferase): BBOV_IV004840.
- (R)-Lipoate => Lipoyl-AMP. ATP + (R)-Lipoate <=> Diphosphate + Lipoyl-AMP (R07770, EC 6.3.1.20). Catalysed by lipoate---protein ligase: BBOV_I003930.
- Octanoic acid => [Lipoyl-carrier protein E2]-N6-octanoyl-L-lysine. ATP + Octanoic acid + Lipoyl-carrier protein E2 <=> [Lipoyl-carrier protein E2]-N6-octanoyl-L-lysine + AMP + Diphosphate (R12429, EC 6.3.1.20). Catalysed by lipoate---protein ligase: BBOV_I003930.
- (R)-Lipoate => Lipoylprotein. ATP + (R)-Lipoate + Glycine cleavage system H <=> Lipoylprotein + AMP + Diphosphate (R12433, EC 6.3.1.20). Catalysed by lipoate---protein ligase: BBOV_I003930.
- Dihydrolipoate => Dihydrolipoyl-AMP. ATP + Dihydrolipoate <=> Dihydrolipoyl-AMP + Diphosphate (R12434). Catalysed by lipoate---protein ligase: BBOV_I003930.
- Dihydrolipoyl-AMP => Enzyme N6-(lipoyl)lysine. Dihydrolipoyl-AMP + Lipoyl-carrier protein E2 <=> Enzyme N6-(lipoyl)lysine + AMP + 2 H+ (R12435). Catalysed by lipoyl-AMP:Nepsilon-lysine lipoyltransferase / lipoyl(octanoyl) transferase: BBOV_I002370.
- (R)-Lipoate => Enzyme N6-(lipoyl)lysine. ATP + (R)-Lipoate + Lipoyl-carrier protein E2 <=> Enzyme N6-(lipoyl)lysine + AMP + Diphosphate (R12449, EC 6.3.1.20). Catalysed by lipoate---protein ligase: BBOV_I003930.

Compounds on the reference map, across all species:
CO2; Ammonia; Pyruvate; Acetyl-CoA; 2-Oxoglutarate; Glycine; Thiamin diphosphate; Succinyl-CoA; Tetrahydrofolate; 3-Methyl-2-oxobutanoic acid; 5,10-Methylenetetrahydrofolate; 4-Methyl-2-oxopentanoate; 2-Oxoadipate; Glutaryl-CoA; 2-Methylpropanoyl-CoA; (S)-3-Methyl-2-oxopentanoic acid; [Protein]-S8-aminomethyldihydrolipoyllysine; Octanoyl-CoA; Lipoylprotein; Dihydrolipoate; 3-Methylbutanoyl-CoA; Dihydrolipoylprotein; 2-(alpha-Hydroxyethyl)thiamine diphosphate; 3-Carboxy-1-hydroxypropyl-ThPP; Octanoyl-[acp]; [Dihydrolipoyllysine-residue succinyltransferase] S-glutaryldihydrolipoyllysine; Octanoic acid; Enzyme N6-(lipoyl)lysine; Enzyme N6-(dihydrolipoyl)lysine; 3-Methyl-1-hydroxybutyl-ThPP; [Dihydrolipoyllysine-residue (2-methylpropanoyl)transferase] S-(3-methylbutanoyl)dihydrolipoyllysine; 2-Methyl-1-hydroxypropyl-ThPP; [Dihydrolipoyllysine-residue (2-methylpropanoyl)transferase] S-(2-methylpropanoyl)dihydrolipoyllysine; 2-Methyl-1-hydroxybutyl-ThPP; [Dihydrolipoyllysine-residue (2-methylpropanoyl)transferase] S-(2-methylbutanoyl)dihydrolipoyllysine; (S)-2-Methylbutanoyl-CoA; Lipoyl-AMP; (R)-Lipoate; [Dihydrolipoyllysine-residue succinyltransferase] S-succinyldihydrolipoyllysine; [Dihydrolipoyllysine-residue acetyltransferase] S-acetyldihydrolipoyllysine; [Glycine cleavage system H]-N6-octanoyl-L-lysine; [Lipoyl-carrier protein E2]-N6-octanoyl-L-lysine; Dihydrolipoyl-AMP; 4-Carboxy-1-hydroxybutyryl-ThPP

The pathway described above: Lipoic acid metabolism - Babesia bovis
KEGG pathway bbo00785
Class: Metabolism > Metabolism of cofactors and vitamins

Related pathways:
- Citrate cycle (TCA cycle); Fatty acid biosynthesis; Glycine, serine and threonine metabolism; Valine, leucine and isoleucine degradation; Lysine degradation; Pyruvate metabolism
